Reactions with no subsystem in Paludibacter jiangxiensis NM7
Subsystem of AGORA2 Paludibacter jiangxiensis NM7, a genome-scale metabolic model of Paludibacter jiangxiensis NM7, version 2.01. It holds 1 reaction.

- 0.0079397 10-Formyltetrahydrofolate + 0.0079397 2-Demethylmenaquinone 8 + 0.0079397 5-Methyltetrahydrofolate + 0.0079397 acyl carrier protein + 0.0018061 Peptidoglycan polymer (n subunits) + 0.0079397 Adenosylcobalamin + 0.26756 L-alanine + 0.0079397 S-Adenosyl-L-methionine + 0.1934 L-arginine + 0.14833 L-asparagine + 0.14833 L-aspartate + 41.2914 ATP + 0.0079397 calcium(2+) + 0.0079397 Chloride + 0.0085871 cardiolipin (tetraoctadecanoyl, n-C18:0) + 0.0085871 cardiolipin (14-methyl-hexadecanoyl, anteiso-C17) + 0.0085871 cardiolipin (15-methyl-hexadecanoyl, iso-C17) + 0.0079397 Coenzyme A + 0.0079397 Co2+ + 0.025039 core oligosaccharide lipid A + 0.026124 CTP + 0.0079397 Cu2+ + 0.056954 L-cysteine + 0.015346 dATP + 0.011529 dCTP + 0.011529 dGTP + DNA replication + 0.02504 dTDP-L-rhamnose + 0.015346 dTTP + 0.0079397 Flavin adenine dinucleotide oxidized + 0.0079397 Fe2+ + 0.0079397 Fe3+ + 0.261 L-glutamine + 0.261 L-glutamate + 0.40933 Glycine + 0.0079397 Reduced glutathione + 0.042403 GTP + 41.257 proton + 0.081948 L-histidine + 0.27043 L-isoleucine + 0.0079397 potassium + 0.02504 KDO(2)-lipid IV(A) with laurate + 0.34746 L-leucine + 0.3237 L-lysine + 0.1135 L-methionine + 0.0079397 magnesium + 0.0079397 Mn2+ + 0.0079397 Menaquinone 8 + 0.0079397 Nicotinamide adenine dinucleotide + 0.0079397 Nicotinamide adenine dinucleotide phosphate + 0.0085871 phosphatidylethanolamine (dioctadecanoyl, n-C18:0) + 0.0085871 Phosphatidylethanolamine (14-methyl-hexadecanoyl, anteiso-C17) + 0.0085871 Phosphatidylethanolamine (15-methyl-hexadecanoyl, iso-C17) + 0.0085871 Phosphatidylglycerol (dioctadecanoyl, n-C18:0) + 0.0085871 Phosphatidylglycerol (14-methyl-hexadecanoyl, anteiso-C17) + 0.0085871 Phosphatidylglycerol (15-methyl-hexadecanoyl, iso-C17) + 0.17619 L-phenylalanine + 0.0079397 Protoheme + 0.16103 L-proline + Protein biosynthesis + 0.0079397 Putrescine + 0.0079397 Pyridoxal 5-phosphate + 0.0079397 Ubiquinone-8 + 0.0079397 Riboflavin + RNA transcription + 0.21675 L-serine + 0.0079397 Siroheme + 0.0079397 sulfate + 0.0079397 Spermidine + 0.0079397 5,6,7,8-Tetrahydrofolate + 0.0079397 Thiamine diphosphate + 0.18684 L-threonine + 0.054496 L-tryptophan + 0.11104 L-tyrosine + 0.0018061 Undecaprenyl diphosphate + 0.028225 UTP + 0.30772 L-valine + 0.0079397 Zinc -> 0.0072242 Peptidoglycan polymer (n-1 subunits) + 41.257 ADP + 0.0079397 apoprotein + Produced biomass + 0.0079397 Cobinamide + 0.0079397 5,6-Dimethylbenzimidazole + 45.354 Water + 41.2491 hydrogenphosphate + 0.1849 Diphosphate in the cytoplasm. bio1, no gene assigned.